# Solute transport > carrier-mediated transport > MOP superfamily > MATE family > metabolite transporter (EDS5)

Organism: Cucumis sativus L.
Source: MapMan bin assignment (PLAZA 5.0)

Genes assigned to this bin (2):
- CsaV3_2G015200
- CsaV3_2G015190

Identifier: 24.2.4.1.2
Parent bin: Solute transport > carrier-mediated transport > MOP superfamily > MATE family
